A KEGG organism pathway
Organism: Aminobacter niigataensis (Prokaryotes > Bacteria > Alphaproteobacteria > Aminobacter)
Genes are placed on KEGG's reference pathway by orthology. The organism may not use every step.

## Reaction sequence 1
Step 1: Propanoyl-CoA => (S)-Methylmalonyl-CoA. ATP + Propanoyl-CoA + HCO3- <=> ADP + Orthophosphate + (S)-Methylmalonyl-CoA (R01859, EC 6.4.1.3). Catalysed by propionyl-CoA carboxylase alpha subunit: pccA (AMD1_0853); propionyl-CoA carboxylase beta subunit: pccB (AMD1_0854).
Step 2: (S)-Methylmalonyl-CoA <=> (R)-Methylmalonyl-CoA. (R)-Methylmalonyl-CoA <=> (S)-Methylmalonyl-CoA (R02765, EC 5.1.99.1). Catalysed by methylmalonyl-CoA/ethylmalonyl-CoA epimerase: AMD1_2846.
Step 3: (R)-Methylmalonyl-CoA <=> Succinyl-CoA (R00833, EC 5.4.99.2). Catalysed by methylmalonyl-CoA mutase: scpA (AMD1_0851).

## Further reactions
- Propenoyl-CoA <=> 3-Hydroxypropionyl-CoA. 3-Hydroxypropionyl-CoA <=> Propenoyl-CoA + H2O (R03045, EC 4.2.1.17). Catalysed by enoyl-CoA hydratase: fadB (AMD1_5159); 3-hydroxyacyl-CoA dehydrogenase / enoyl-CoA hydratase / 3-hydroxybutyryl-CoA epimerase: AMD1_4939.
- 3-Oxopropanoate => Acetyl-CoA. 3-Oxopropanoate + CoA + NAD+ <=> Acetyl-CoA + CO2 + NADH + H+ (R00705, EC 1.2.1.18, 1.2.1.27). Catalysed by malonate-semialdehyde dehydrogenase (acetylating) / methylmalonate-semialdehyde dehydrogenase: bauC (AMD1_1319).
- 3-Oxopropanoate => Acetyl-CoA. 3-Oxopropanoate + CoA + NADP+ <=> Acetyl-CoA + CO2 + NADPH + H+ (R00706, EC 1.2.1.18). Catalysed by malonate-semialdehyde dehydrogenase (acetylating) / methylmalonate-semialdehyde dehydrogenase: bauC.
- (Z)-But-2-ene-1,2,3-tricarboxylate <=> (2S,3R)-3-Hydroxybutane-1,2,3-tricarboxylate. (2S,3R)-3-Hydroxybutane-1,2,3-tricarboxylate <=> (Z)-But-2-ene-1,2,3-tricarboxylate + H2O (R04425, EC 4.2.1.99). Catalysed by aconitate hydratase A / 2-methylisocitrate dehydratase: acnA (AMD1_1054), acnA (AMD1_1758).
- (2S,3R)-3-Hydroxybutane-1,2,3-tricarboxylate <=> Succinate. (2S,3R)-3-Hydroxybutane-1,2,3-tricarboxylate <=> Pyruvate + Succinate (R00409, EC 4.1.3.30). Catalysed by isocitrate/methylisocitrate lyase: aceA (AMD1_4686).
- Propanoyl-CoA <=> Propionyladenylate. Propionyladenylate + CoA <=> AMP + Propanoyl-CoA (R00926, EC 6.2.1.1, 6.2.1.17). Catalysed by acetyl-CoA synthetase: acs (AMD1_1227), AMD1_1775; propionyl-CoA synthetase: AMD1_1506.
- Propionyladenylate <=> Propanoate. ATP + Propanoate <=> Diphosphate + Propionyladenylate (R01354, EC 6.2.1.1, 6.2.1.17). Catalysed by acetyl-CoA synthetase: acs, AMD1_1775; propionyl-CoA synthetase: AMD1_1506.
- Propanoyl phosphate <=> Propanoyl-CoA. Propanoyl-CoA + Orthophosphate <=> Propanoyl phosphate + CoA (R00921, EC 2.3.1.8). Catalysed by phosphate acetyltransferase: pta (AMD1_PA0145).
- Thiamin diphosphate + 2-Oxobutanoate => 2-(alpha-Hydroxypropyl)thiamine diphosphate. 2-Oxobutanoate + Thiamin diphosphate <=> 2-(alpha-Hydroxypropyl)thiamine diphosphate + CO2 (R10996, EC 1.2.4.4). Catalysed by 2-oxoisovalerate dehydrogenase E1 component subunit alpha: bkdA (AMD1_1648); 2-oxoisovalerate dehydrogenase E1 component subunit beta: bkdA (AMD1_1649).
- 2-(alpha-Hydroxypropyl)thiamine diphosphate + Enzyme N6-(lipoyl)lysine <=> Enzyme N6-(S-propyldihydrolipoyl)lysine + Thiamin diphosphate (R10997, EC 1.2.4.4). Catalysed by 2-oxoisovalerate dehydrogenase E1 component subunit alpha: bkdA; 2-oxoisovalerate dehydrogenase E1 component subunit beta: bkdA.
- Enzyme N6-(S-propyldihydrolipoyl)lysine => Enzyme N6-(dihydrolipoyl)lysine + Propanoyl-CoA. Propanoyl-CoA + Enzyme N6-(dihydrolipoyl)lysine <=> CoA + Enzyme N6-(S-propyldihydrolipoyl)lysine (R10998, EC 2.3.1.168). Catalysed by 2-oxoisovalerate dehydrogenase E2 component (dihydrolipoyl transacylase): bkdB (AMD1_1650).
- Enzyme N6-(dihydrolipoyl)lysine => Enzyme N6-(lipoyl)lysine. Enzyme N6-(dihydrolipoyl)lysine + NAD+ <=> Enzyme N6-(lipoyl)lysine + NADH + H+ (R07618, EC 1.8.1.4). Catalysed by dihydrolipoyl dehydrogenase: lpd (AMD1_0538), lpd (AMD1_1068), lpd (AMD1_1651), lpdA (AMD1_3321).
- Propanoate <=> Propanoyl-CoA. Acetyl-CoA + Propanoate <=> Acetate + Propanoyl-CoA (R00928, EC 2.8.3.1). Catalysed by propionate CoA-transferase: carA (AMD1_1993).
- Propanoate <=> Propanoyl phosphate. ATP + Propanoate <=> ADP + Propanoyl phosphate (R01353, EC 2.7.2.1). Catalysed by acetate kinase: ackA (AMD1_3150).
- Propenoyl-CoA => Propanoyl-CoA. Propanoyl-CoA + NADP+ <=> Propenoyl-CoA + NADPH + H+ (R00919, EC 1.3.1.-). Catalysed by acrylyl-CoA reductase (NADPH): yhdH (AMD1_PA0125).
- 3-Oxopropanoate <=> beta-Alanine. L-Alanine + 3-Oxopropanoate <=> Pyruvate + beta-Alanine (R00907, EC 2.6.1.18). Catalysed by beta-alanine--pyruvate transaminase: bauA (AMD1_2648).
- beta-Alanine <=> 3-Oxopropanoate. beta-Alanine + 2-Oxoglutarate <=> 3-Oxopropanoate + L-Glutamate (R00908, EC 2.6.1.19). Catalysed by 4-aminobutyrate aminotransferase: puuE (AMD1_0381).
- Acetyl-CoA => Malonyl-CoA. ATP + Acetyl-CoA + HCO3- <=> ADP + Orthophosphate + Malonyl-CoA (R00742, EC 6.4.1.2). Catalysed by acetyl-CoA carboxylase, biotin carboxylase subunit: accC (AMD1_3783); acetyl-CoA carboxylase carboxyl transferase subunit alpha: accA (AMD1_1685); acetyl-CoA carboxylase carboxyl transferase subunit beta: accD (AMD1_0784); acetyl-CoA carboxylase biotin carboxyl carrier protein: accB (AMD1_3782).
- (S)-Methylmalonate semialdehyde => Propanoyl-CoA. (S)-Methylmalonate semialdehyde + CoA + NAD+ <=> Propanoyl-CoA + CO2 + NADH + H+ (R00935, EC 1.2.1.27). Catalysed by malonate-semialdehyde dehydrogenase (acetylating) / methylmalonate-semialdehyde dehydrogenase: bauC.
- Succinate <=> Succinyl-CoA. ATP + Succinate + CoA <=> ADP + Orthophosphate + Succinyl-CoA (R00405, EC 6.2.1.5). Catalysed by succinyl-CoA synthetase alpha subunit: sucD (AMD1_1058); succinyl-CoA synthetase beta subunit: sucC (AMD1_1057).
- Glycerone phosphate => Methylglyoxal. Glycerone phosphate <=> Methylglyoxal + Orthophosphate (R01016, EC 4.2.3.3). Catalysed by methylglyoxal synthase: mgsA (AMD1_0724).
- Methylglyoxal => Hydroxyacetone. Methylglyoxal + NADH + H+ <=> Hydroxyacetone + NAD+ (R10718, EC 1.1.1.-). Catalysed by methylglyoxal reductase: yhdN (AMD1_3499).
- (S)-Lactate <=> Lactoyl-CoA. Lactoyl-CoA + Propanoate <=> (S)-Lactate + Propanoyl-CoA (R01449, EC 2.8.3.1). Catalysed by propionate CoA-transferase: carA.

This pathway is Propanoate metabolism - Aminobacter niigataensis.
KEGG pathway anj00640
Class: Metabolism > Carbohydrate metabolism

## Modules complete in this genome
- Propanoyl-CoA metabolism, propanoyl-CoA => succinyl-CoA (M00741)
